Organism: Saccharicrinis carchari. Proteins placed by automatic annotation (unreviewed entries).

Member: aldose 1-epimerase (EC 5.1.3.3). Genes: SAMN06265379_101854 (A0A521BBP6), SAMN06265379_11217 (A0A521EZV5)
  alpha-D-glucose = beta-D-glucose [RHEA:10264]

Pathway: hexose metabolism (carbohydrate metabolism) in Saccharicrinis carchari.
